EMBL GEMs Brevefilum fermentans: Cofactor and Prosthetic Group Biosynthesis
Organism: Brevefilum fermentans
55 reactions and 36 genes.
The model file names no subsystems; reactions are grouped by the subsystem or pathway that their identifiers have in BiGG, VMH, KEGG or MetaCyc, so a group may be only a fragment of its pathway.

1. 4-aminobenzoate synthase, EC 4.1.3.38
   4-amino-4-deoxychorismate => 4-Aminobenzoate + H+ + Pyruvate  (cytosol)
   Genes: WP_087862008.1

2. Dihydropteroate synthase, EC 2.5.1.15
   4-Aminobenzoate + 6-hydroxymethyl-dihydropterin pyrophosphate => Dihydropteroate + Diphosphate  (cytosol)
   Genes: WP_087863063.1

3. Dihydrofolate synthase, EC 6.3.2.17
   ATP + Dihydropteroate + L-Glutamate => ADP + 7,8-Dihydrofolate + H+ + Phosphate  (cytosol)
   Genes: WP_087862469.1 or WP_087863063.1

4. Dihydrofolate reductase, EC 1.5.1.3
   7,8-Dihydrofolate + H+ + NADPH <=> NADP+ + 5,6,7,8-Tetrahydrofolate  (cytosol)

5. L-aspartate oxidase
   L-Aspartate + Ubiquinone-8 => H+ + Iminoaspartate + Ubiquinol-8  (cytosol)

6. Quinolinate synthase, EC 2.5.1.72
   Dihydroxyacetone phosphate + Iminoaspartate => 2 H2O + Phosphate + Quinolinate  (cytosol)

7. Nicotinate-nucleotide diphosphorylase (carboxylating), EC 2.4.2.19
   2 H+ + 5-Phospho-alpha-D-ribose 1-diphosphate + Quinolinate => CO2 + Nicotinate D-ribonucleotide + Diphosphate  (cytosol)

8. Cyclic pyranopterin monophosphate synthase, EC 4.1.99.18
   GTP + H2O => Cyclic pyranopterin monophosphate + Diphosphate  (cytosol)
   Genes: (WP_087861485.1 and WP_087861486.1) or (WP_087861486.1 and WP_087862035.1)

9. Molybdopterin synthase
   Cyclic pyranopterin monophosphate + Cu2+ + 2 MoaD Protein with thiocarboxylate => 5 H+ + 2 MoaD Protein with carboxylate + Molybdopterin  (cytosol)

10. Molybdopterin synthase sulfurylase
   ATP + H+ + MoaD Protein with carboxylate => MoaD Protein with bound AMP + Diphosphate  (cytosol)

11. MoaD sulfuration (nadh, assumed)
   IscS with bound sulfur + MoaD Protein with bound AMP + NADH => AMP + IscS sulfur acceptor protein + MoaD Protein with thiocarboxylate + NAD+  (cytosol)

12. ISC Cysteine desulfuration
   L-Cysteine + IscS sulfur acceptor protein => L-Alanine + IscS with bound sulfur  (cytosol)
   Genes: WP_087863271.1

13. Molybdopterin adenylyltransferase, EC 2.7.7.75
   ATP + H+ + Molybdopterin => Adenylated molybdopterin + Diphosphate  (cytosol)
   Genes: WP_087861483.1

14. Bis-molybdenum cofactor synthase
   Molybdenum cofactor + Adenylated molybdopterin => AMP + Bis-molybdenum cofactor + Cu2+  (cytosol)
   Genes: WP_087861488.1

15. Bis-molybdopterin guanine dinucleotide synthase (single GDP)
   Bis-molybdenum cofactor + GTP + H+ => Bis-molybdopterin mono-guanine dinucleotide + Diphosphate  (cytosol)
   Genes: WP_087862134.1

16. Bis-molybdopterin guanine dinucleotide synthase
   Bis-molybdopterin mono-guanine dinucleotide + GTP + H+ => Bis-molybdopterin guanine dinucleotide + Diphosphate  (cytosol)
   Genes: WP_087862134.1

17. Molybdenum cofactor synthase
   2 H+ + Molybdate + Adenylated molybdopterin => AMP + Cu2+ + H2O + Molybdenum cofactor  (cytosol)
   Genes: WP_087861488.1

18. GDP diphosphokinase, EC 2.7.6.5
   ATP + GDP => AMP + H+ + Guanosine 3',5'-bis(diphosphate)  (cytosol)
   Genes: WP_087862314.1

19. Guanosine-3',5'-bis(diphosphate) 3'-diphosphatase, EC 3.1.7.2
   H2O + Guanosine 3',5'-bis(diphosphate) => GDP + Diphosphate  (cytosol)

20. Glutathione oxidoreductase, EC 1.8.1.7
   Oxidized glutathione + H+ + NADPH <=> 2 Reduced glutathione + NADP+  (cytosol)

21. GTP cyclohydrolase I, EC 3.5.4.16
   GTP + H2O => 2-Amino-4-hydroxy-6-(erythro-1,2,3-trihydroxypropyl)dihydropteridine triphosphate + Formate + H+  (cytosol)
   Genes: WP_087863232.1

22. Dihydroneopterin triphosphate pyrophosphatase, EC 3.6.1.67
   2-Amino-4-hydroxy-6-(erythro-1,2,3-trihydroxypropyl)dihydropteridine triphosphate + H2O => Dihydroneopterin monophosphate + H+ + Diphosphate  (cytosol)
   Genes: WP_087861072.1 or WP_087861268.1 or WP_087861331.1

23. Dihydroneopterin monophosphate dephosphorylase, EC 3.6.1.-
   Dihydroneopterin monophosphate + H2O => Dihydroneopterin + Phosphate  (cytosol)
   Genes: WP_087861268.1

24. Dihydroneopterin aldolase reversible, EC 4.1.2.25
   Dihydroneopterin <=> 6-hydroxymethyl dihydropterin + Glycolaldehyde  (cytosol)
   Genes: WP_087861998.1

25. 6-hydroxymethyl-dihydropterin pyrophosphokinase, EC 2.7.6.3
   6-hydroxymethyl dihydropterin + ATP => 6-hydroxymethyl-dihydropterin pyrophosphate + AMP + H+  (cytosol)
   Genes: WP_087862002.1 or WP_087863033.1

26. GTP diphosphokinase, EC 2.7.6.5
   ATP + GTP => AMP + Guanosine 3'-diphosphate 5'-triphosphate + H+  (cytosol)
   Genes: WP_087862314.1 or WP_087862512.1

27. Guanosine 3'-diphosphate 5'-triphosphate 3'-diphosphatase, EC 3.1.7.2
   Guanosine 3'-diphosphate 5'-triphosphate + H2O => GTP + Diphosphate  (cytosol)

28. Isopentenyl-diphosphate D-isomerase, EC 5.3.3.2
   Isopentenyl diphosphate <=> Dimethylallyl diphosphate  (cytosol)
   Genes: WP_087861993.1

29. Dimethylallyltranstransferase, EC 2.5.1.1
   Dimethylallyl diphosphate + Isopentenyl diphosphate => Geranyl diphosphate + Diphosphate  (cytosol)
   Genes: WP_087861994.1

30. Geranyltranstransferase, EC 2.5.1.10
   Geranyl diphosphate + Isopentenyl diphosphate => Farnesyl diphosphate + Diphosphate  (cytosol)

31. Octaprenyl pyrophosphate synthase, EC 2.5.1.90
   Farnesyl diphosphate + 5 Isopentenyl diphosphate => All-trans-Octaprenyl diphosphate + 5 Diphosphate  (cytosol)

32. 1,4-dihydroxy-2-naphthoate octaprenyltransferase
   1,4-Dihydroxy-2-naphthoate + All-trans-Octaprenyl diphosphate => 2-Demethylmenaquinone 8 + CO2 + H+ + Diphosphate  (cytosol)

33. Undecaprenyl diphosphate synthase, EC 2.5.1, 2.5.1.31, 2.5.1.
   Farnesyl diphosphate + 8 Isopentenyl diphosphate => 8 Diphosphate + Undecaprenyl diphosphate  (cytosol)
   Genes: WP_087861050.1

34. NAD diphosphatase, EC 3.6.1.9
   H2O + NAD+ => AMP + 2 H+ + NMN  (cytosol)
   Genes: WP_087861811.1

35. Nicotinamide-nucleotide adenylyltransferase, EC 2.7.7.18
   ATP + H+ + NMN => NAD+ + Diphosphate  (cytosol)
   Genes: WP_087862640.1

36. NAD kinase, EC 2.7.1.23
   ATP + NAD+ => ADP + H+ + NADP+  (cytosol)
   Genes: WP_087861384.1

37. NAD synthase (nh3), EC 6.3.1.5
   ATP + Deamino-NAD+ + Ammonium => AMP + H+ + NAD+ + Diphosphate  (cytosol)

38. Nicotinamidase, EC 3.5.1.19
   H2O + Nicotinamide => Nicotinate + Ammonium  (cytosol)
   Genes: WP_087861572.1

39. Nicotinic acid mononucleotide pyrophosphorylase, EC 6.3.4.21
   ATP + H2O + Nicotinate + 5-Phospho-alpha-D-ribose 1-diphosphate => ADP + Nicotinate D-ribonucleotide + Phosphate + Diphosphate  (cytosol)
   Genes: WP_087861686.1

40. Naphthoate synthase, EC 4.1.3.36
   O-Succinylbenzoyl-CoA => CoA + 1,4-Dihydroxy-2-naphthoate  (cytosol)

41. Pantothenate kinase, EC 2.7.1.33
   ATP + (R)-Pantothenate => D-4'-Phosphopantothenate + ADP + H+  (cytosol)
   Genes: WP_087862660.1 or WP_087863201.1

42. Phosphopantothenoylcysteine decarboxylase, EC 4.1.1.36
   N-((R)-4-Phosphopantothenoyl)-L-cysteine + H+ => CO2 + Pantetheine 4'-phosphate  (cytosol)

43. Pantetheine-phosphate adenylyltransferase, EC 2.7.7.3
   ATP + H+ + Pantetheine 4'-phosphate => Dephospho-CoA + Diphosphate  (cytosol)
   Genes: WP_087862466.1

44. Dephospho-CoA kinase, EC 2.7.1.24
   ATP + Dephospho-CoA => ADP + CoA + H+  (cytosol)
   Genes: WP_087862721.1

45. Riboflavin kinase, EC 2.7.1.26
   ATP + Riboflavin => ADP + FMN + H+  (cytosol)
   Genes: WP_087861697.1

46. FMN adenylyltransferase, EC 2.7.7.2
   ATP + FMN + H+ => FAD + Diphosphate  (cytosol)
   Genes: WP_087861697.1

47. Thiamine kinase, EC 2.7.1.89
   ATP + Thiamin => ADP + H+ + Thiamin monophosphate  (cytosol)

48. Thiamine-phosphate kinase, EC 2.7.4.16
   ATP + Thiamin monophosphate => ADP + Thiamine diphosphate  (cytosol)
   Genes: WP_087862534.1

49. Thiamin pyrophosphatase, EC 3.6.1.15
   H2O + Thiamine diphosphate => H+ + Phosphate + Thiamin monophosphate  (cytosol)
   Genes: WP_087862182.1

50. Hypothetical enyme, EC 3.1.3.74
   H2O + Pyridoxamine 5'-phosphate => Phosphate + Pyridoxamine  (cytosol)
   Genes: WP_087862213.1 or WP_087863273.1

51. Pyridoxamine kinase, EC 2.7.1.35
   ATP + Pyridoxamine => ADP + H+ + Pyridoxamine 5'-phosphate  (cytosol)

52. Pyridoxine 5-phosphate phosphatase, EC 3.1.3.74
   H2O + Pyridoxine 5'-phosphate => Phosphate + Pyridoxine  (cytosol)
   Genes: WP_087862213.1 or WP_087863273.1

53. Pyridoxine kinase, EC 2.7.1.35
   ATP + Pyridoxine => ADP + H+ + Pyridoxine 5'-phosphate  (cytosol)

54. Pyridoxal kinase, EC 2.7.1.35
   ATP + Pyridoxal => ADP + H+ + Pyridoxal 5'-phosphate  (cytosol)

55. Pyridoxal 5-phosphate phosphatase, EC 3.1.3.74
   H2O + Pyridoxal 5'-phosphate => Phosphate + Pyridoxal  (cytosol)
   Genes: WP_087862213.1 or WP_087863273.1